One subsystem of EMBL GEMs Novosphingobium lindaniclasticum LE124, a genome-scale metabolic model of Novosphingobium lindaniclasticum LE124: 122 reactions and 98 genes.
The model file names no subsystems; reactions are grouped by the subsystem or pathway that their identifiers have in BiGG, VMH, KEGG or MetaCyc, so a group may be only a fragment of its pathway.

1. 4-amino-4-deoxychorismate synthase, EC 2.6.1.85
   Chorismate + L-Glutamine => 4-amino-4-deoxychorismate + L-Glutamate  (cytosol)
   Genes: WP_031341389.1

2. 4-aminobenzoate synthase, EC 4.1.3.38
   4-amino-4-deoxychorismate => 4-Aminobenzoate + H+ + Pyruvate  (cytosol)
   Genes: WP_031341389.1 or WP_031342957.1

3. Dihydropteroate synthase, EC 2.5.1.15
   4-Aminobenzoate + 6-hydroxymethyl-dihydropterin pyrophosphate => Dihydropteroate + Diphosphate  (cytosol)
   Genes: WP_031342423.1

4. Dihydrofolate synthase, EC 6.3.2.17
   ATP + Dihydropteroate + L-Glutamate => ADP + 7,8-Dihydrofolate + H+ + Phosphate  (cytosol)
   Genes: WP_021233369.1

5. Dihydrofolate reductase, EC 1.5.1.3
   7,8-Dihydrofolate + H+ + Nicotinamide adenine dinucleotide phosphate - reduced <=> Nicotinamide adenine dinucleotide phosphate + 5,6,7,8-Tetrahydrofolate  (cytosol)
   Genes: WP_021235153.1

6. 1-deoxy-D-xylulose 5-phosphate synthase, EC 2.2.1.7
   Glyceraldehyde 3-phosphate + H+ + Pyruvate => CO2 + 1-deoxy-D-xylulose 5-phosphate  (cytosol)

7. 1-deoxy-D-xylulose reductoisomerase, EC 1.1.1.267
   1-deoxy-D-xylulose 5-phosphate + H+ + Nicotinamide adenine dinucleotide phosphate - reduced => 2-C-methyl-D-erythritol 4-phosphate + Nicotinamide adenine dinucleotide phosphate  (cytosol)
   Genes: WP_031341367.1

8. 2-C-methyl-D-erythritol 4-phosphate cytidylyltransferase, EC 2.7.7.60
   2-C-methyl-D-erythritol 4-phosphate + CTP + H+ => 4-(cytidine 5'-diphospho)-2-C-methyl-D-erythritol + Diphosphate  (cytosol)
   Genes: WP_021232690.1

9. 4-(cytidine 5'-diphospho)-2-C-methyl-D-erythritol kinase, EC 2.7.1.148
   4-(cytidine 5'-diphospho)-2-C-methyl-D-erythritol + ATP => 2-phospho-4-(cytidine 5'-diphospho)-2-C-methyl-D-erythritol + ADP + H+  (cytosol)
   Genes: WP_040714466.1

10. 2-C-methyl-D-erythritol 2,4-cyclodiphosphate synthase, EC 4.6.1.12
   2-phospho-4-(cytidine 5'-diphospho)-2-C-methyl-D-erythritol => 2-C-methyl-D-erythritol 2,4-cyclodiphosphate + CMP  (cytosol)
   Genes: WP_021232690.1

11. 2C-methyl-D-erythritol 2,4 cyclodiphosphate dehydratase
   2-C-methyl-D-erythritol 2,4-cyclodiphosphate + Nicotinamide adenine dinucleotide - reduced => 1-hydroxy-2-methyl-2-(E)-butenyl 4-diphosphate + H2O + Nicotinamide adenine dinucleotide  (cytosol)
   Genes: WP_021232867.1

12. 1-hydroxy-2-methyl-2-(E)-butenyl 4-diphosphate reductase (dmpp), EC 1.17.1.2
   H+ + 1-hydroxy-2-methyl-2-(E)-butenyl 4-diphosphate + Nicotinamide adenine dinucleotide - reduced => Dimethylallyl diphosphate + H2O + Nicotinamide adenine dinucleotide  (cytosol)
   Genes: WP_021233345.1 or WP_031343326.1

13. Dimethylallyltranstransferase, EC 2.5.1.1
   Dimethylallyl diphosphate + Isopentenyl diphosphate => Geranyl diphosphate + Diphosphate  (cytosol)
   Genes: WP_031341593.1 or WP_031343024.1

14. Geranyltranstransferase, EC 2.5.1.10
   Geranyl diphosphate + Isopentenyl diphosphate => Farnesyl diphosphate + Diphosphate  (cytosol)
   Genes: WP_031341593.1 or WP_031343024.1 or WP_040712100.1

15. Heme O synthase, EC 2.5.1.-
   Farnesyl diphosphate + H2O + Protoheme => Heme O + Diphosphate  (cytosol)
   Genes: WP_021233976.1

16. Octaprenyl pyrophosphate synthase, EC 2.5.1.90
   Farnesyl diphosphate + 5 Isopentenyl diphosphate => All-trans-Octaprenyl diphosphate + 5 Diphosphate  (cytosol)
   Genes: WP_031341593.1

17. 1,4-dihydroxy-2-naphthoate octaprenyltransferase
   1,4-Dihydroxy-2-naphthoate + All-trans-Octaprenyl diphosphate => 2-Demethylmenaquinone 8 + CO2 + H+ + Diphosphate  (cytosol)

18. S-adenosylmethione:2-demethylmenaquinone methyltransferase
   2-Demethylmenaquinone 8 + S-Adenosyl-L-methionine => S-Adenosyl-L-homocysteine + H+ + Menaquinone 8  (cytosol)
   Genes: WP_021233534.1

19. L-aspartate oxidase
   L-Aspartate + Menaquinone 8 => H+ + Iminoaspartate + Menaquinol 8  (cytosol)
   Genes: WP_021233487.1

20. Quinolinate synthase, EC 2.5.1.72
   Dihydroxyacetone phosphate + Iminoaspartate => 2 H2O + Phosphate + Quinolinate  (cytosol)
   Genes: WP_021232205.1

21. Nicotinate-nucleotide diphosphorylase (carboxylating), EC 2.4.2.19
   2 H+ + 5-Phospho-alpha-D-ribose 1-diphosphate + Quinolinate => CO2 + Nicotinate D-ribonucleotide + Diphosphate  (cytosol)
   Genes: WP_021235900.1

22. Undecaprenyl diphosphate synthase, EC 2.5.1, 2.5.1.31, 2.5.1.
   Farnesyl diphosphate + 8 Isopentenyl diphosphate => 8 Diphosphate + Undecaprenyl diphosphate  (cytosol)
   Genes: WP_021232315.1

23. 1-hydroxy-2-methyl-2-(E)-butenyl 4-diphosphate reductase (ipdp), EC 1.17.1.2
   H+ + 1-hydroxy-2-methyl-2-(E)-butenyl 4-diphosphate + Nicotinamide adenine dinucleotide - reduced => H2O + Isopentenyl diphosphate + Nicotinamide adenine dinucleotide  (cytosol)
   Genes: WP_021233345.1 or WP_031343326.1

24. Pyridoxine 5'-phosphate synthase
   1-deoxy-D-xylulose 5-phosphate + Nicotinamide adenine dinucleotide + O-Phospho-4-hydroxy-L-threonine => CO2 + H+ + 2 H2O + Nicotinamide adenine dinucleotide - reduced + Pyridoxine 5'-phosphate + Phosphate  (cytosol)
   Genes: WP_021235022.1

25. Pyridoxine 5'-phosphate oxidase, EC 1.4.3.5
   O2 + Pyridoxine 5'-phosphate => Hydrogen peroxide + Pyridoxal 5'-phosphate  (cytosol)
   Genes: WP_021233855.1

26. D-alanine transaminase
   D-Alanine + Pyridoxal 5'-phosphate => Pyridoxamine 5'-phosphate + Pyruvate  (cytosol)
   Genes: WP_021235705.1

27. Hypothetical enyme, EC 3.1.3.74
   H2O + Pyridoxamine 5'-phosphate => Phosphate + Pyridoxamine  (cytosol)

28. Pyridoxamine 5'-phosphate oxidase, EC 1.4.3.5
   H2O + O2 + Pyridoxamine 5'-phosphate => Hydrogen peroxide + Ammonium + Pyridoxal 5'-phosphate  (cytosol)
   Genes: WP_021233855.1

29. Alanine transaminase
   L-Alanine + Pyridoxal 5'-phosphate => Pyridoxamine 5'-phosphate + Pyruvate  (cytosol)
   Genes: WP_021235705.1

30. Thiazole phosphate synthesis
   ATP + L-Cysteine + 1-deoxy-D-xylulose 5-phosphate + L-Tyrosine => 4-Methyl-5-(2-phosphoethyl)-thiazole + L-Alanine + AMP + CO2 + H+ + H2O + Diphosphate + 4-Hydroxy-benzyl alcohol  (cytosol)
   Genes: WP_021234566.1

31. Thiamine-phosphate diphosphorylase, EC 2.5.1.3
   2-Methyl-4-amino-5-hydroxymethylpyrimidine diphosphate + 4-Methyl-5-(2-phosphoethyl)-thiazole + H+ => Diphosphate + Thiamin monophosphate  (cytosol)
   Genes: WP_021232988.1

32. Thiamine-phosphate kinase, EC 2.7.4.16
   ATP + Thiamin monophosphate => ADP + Thiamine diphosphate  (cytosol)
   Genes: WP_021234566.1

33. Thiazole phosphate synthesis
   ATP + Dehydroglycine + 1-deoxy-D-xylulose 5-phosphate + H+ + IscS with bound sulfur + Nicotinamide adenine dinucleotide phosphate - reduced => 4-Methyl-5-(2-phosphoethyl)-thiazole + AMP + CO2 + 2 H2O + IscS sulfur acceptor protein + Nicotinamide adenine dinucleotide phosphate + Diphosphate  (cytosol)

34. ISC Cysteine desulfuration
   L-Cysteine + IscS sulfur acceptor protein => L-Alanine + IscS with bound sulfur  (cytosol)
   Genes: WP_021234530.1 or WP_021234531.1

35. MoaD sulfuration (nadh, assumed)
   IscS with bound sulfur + MoaD Protein with bound AMP + Nicotinamide adenine dinucleotide - reduced => AMP + IscS sulfur acceptor protein + MoaD Protein with thiocarboxylate + Nicotinamide adenine dinucleotide  (cytosol)
   Genes: WP_021234530.1 and WP_031342085.1

36. Molybdopterin synthase
   Cyclic pyranopterin monophosphate + Cu2+ + 2 MoaD Protein with thiocarboxylate => 5 H+ + 2 MoaD Protein with carboxylate + Molybdopterin  (cytosol)
   Genes: WP_031342084.1 and WP_031342085.1

37. Molybdopterin synthase sulfurylase
   ATP + H+ + MoaD Protein with carboxylate => MoaD Protein with bound AMP + Diphosphate  (cytosol)
   Genes: WP_021233527.1

38. Molybdopterin adenylyltransferase, EC 2.7.7.75
   ATP + H+ + Molybdopterin => Adenylated molybdopterin + Diphosphate  (cytosol)
   Genes: WP_021236261.1

39. Bis-molybdenum cofactor synthase
   Molybdenum cofactor + Adenylated molybdopterin => AMP + Bis-molybdenum cofactor + Cu2+  (cytosol)
   Genes: WP_021234955.1

40. Bis-molybdopterin guanine dinucleotide synthase (single GDP)
   Bis-molybdenum cofactor + GTP + H+ => Bis-molybdopterin mono-guanine dinucleotide + Diphosphate  (cytosol)
   Genes: WP_021232246.1

41. Bis-molybdopterin guanine dinucleotide synthase
   Bis-molybdopterin mono-guanine dinucleotide + GTP + H+ => Bis-molybdopterin guanine dinucleotide + Diphosphate  (cytosol)
   Genes: WP_021232246.1

42. Molybdenum cofactor synthase
   2 H+ + Molybdate + Adenylated molybdopterin => AMP + Cu2+ + H2O + Molybdenum cofactor  (cytosol)
   Genes: WP_021234955.1

43. Gamma-glutamylcysteine synthetase, EC 6.3.2.2
   ATP + L-Cysteine + L-Glutamate => ADP + Gamma-L-Glutamyl-L-cysteine + H+ + Phosphate  (cytosol)

44. Glutathione synthetase, EC 6.3.2.3
   ATP + Gamma-L-Glutamyl-L-cysteine + Glycine => ADP + Reduced glutathione + H+ + Phosphate  (cytosol)
   Genes: WP_031341482.1

45. Formaldehyde glutathione ligase (spontaneous), EC 4.4.1.22
   Formaldehyde + Reduced glutathione <=> Hydroxymethylglutathione  (cytosol)
   Genes: none (spontaneous)

46. Formaldehyde dehydrogenase, EC 1.1.1, 1.1.1.284
   Hydroxymethylglutathione + Nicotinamide adenine dinucleotide <=> S-Formylglutathione + H+ + Nicotinamide adenine dinucleotide - reduced  (cytosol)
   Genes: WP_017980840.1 or WP_021232461.1

47. S-Formylglutathione hydralase, EC 3.1.2.12
   S-Formylglutathione + H2O => Formate + Reduced glutathione + H+  (cytosol)
   Genes: WP_017980842.1

48. Glutathione oxidoreductase, EC 1.8.1.7
   Oxidized glutathione + H+ + Nicotinamide adenine dinucleotide phosphate - reduced <=> 2 Reduced glutathione + Nicotinamide adenine dinucleotide phosphate  (cytosol)
   Genes: WP_031343314.1

49. Glutamyl-tRNA synthetase, EC 6.1.1.24
   ATP + L-Glutamate + TRNA (Glu) => AMP + L-Glutamyl-tRNA(Glu) + Diphosphate  (cytosol)
   Genes: WP_021233455.1 or WP_021234958.1

50. Glutamyl-tRNA reductase, EC 1.2.1.70
   L-Glutamyl-tRNA(Glu) + H+ + Nicotinamide adenine dinucleotide phosphate - reduced => L-Glutamate 1-semialdehyde + Nicotinamide adenine dinucleotide phosphate + TRNA (Glu)  (cytosol)

51. Glutamate-1-semialdehyde aminotransferase, EC 5.4.3.8
   L-Glutamate 1-semialdehyde <=> 5-Amino-4-oxopentanoate  (cytosol)

52. Porphobilinogen synthase, EC 4.2.1.24
   2 5-Amino-4-oxopentanoate => H+ + 2 H2O + Porphobilinogen  (cytosol)
   Genes: WP_021234856.1

53. Hydroxymethylbilane synthase, EC 4.3.1.8
   H2O + 4 Porphobilinogen => Hydroxymethylbilane + 4 Ammonium  (cytosol)
   Genes: WP_021233310.1

54. Uroporphyrinogen-III synthase, EC 4.2.1.75
   Hydroxymethylbilane => H2O + Uroporphyrinogen III  (cytosol)
   Genes: WP_021234755.1

55. Uroporphyrinogen methyltransferase, EC 2.1.1.107
   2 S-Adenosyl-L-methionine + Uroporphyrinogen III => 2 S-Adenosyl-L-homocysteine + Dihydrosirohydrochlorin + H+  (cytosol)
   Genes: WP_021234755.1

56. Sirohydrochlorin dehydrogenase (NAD), EC 1.3.1.76
   Dihydrosirohydrochlorin + Nicotinamide adenine dinucleotide => H+ + Nicotinamide adenine dinucleotide - reduced + Sirohydrochlorin  (cytosol)
   Genes: WP_021234755.1

57. Sirohydrochlorin ferrochelatase, EC 4.99.1.4
   Fe2+ + Sirohydrochlorin => 3 H+ + Siroheme  (cytosol)
   Genes: WP_021234755.1

58. Uroporphyrinogen decarboxylase (uroporphyrinogen III), EC 4.1.1.37
   4 H+ + Uroporphyrinogen III => 4 CO2 + Coproporphyrinogen III  (cytosol)
   Genes: WP_021234879.1

59. Coproporphyrinogen oxidase (O2 required), EC 1.3.3.3
   Coproporphyrinogen III + 2 H+ + O2 => 2 CO2 + 2 H2O + Protoporphyrinogen IX  (cytosol)
   Genes: WP_021233145.1

60. Protoporphyrinogen oxidase (aerobic), EC 1.3.3.4
   1.5 O2 + Protoporphyrinogen IX => 3 H2O + Protoporphyrin  (cytosol)
   Genes: WP_021232900.1 or WP_021234878.1

61. Ferrochelatase, EC 4.99.1.1
   Fe2+ + Protoporphyrin => 2 H+ + Protoheme  (cytosol)
   Genes: WP_021233567.1

62. Oxygen Independent coproporphyrinogen-III oxidase, EC 1.3.99.22
   2 S-Adenosyl-L-methionine + Coproporphyrinogen III => 2 CO2 + 2 5'-Deoxyadenosine + 2 L-Methionine + Protoporphyrinogen IX  (cytosol)
   Genes: WP_021232617.1 or WP_031341599.1

63. 5'-deoxyadenosine nuclosidase
   5'-Deoxyadenosine + H2O => 5'-deoxyribose + Adenine  (cytosol)

64. O-Phospho-4-hydroxy-L-threonine:2-oxoglutarate aminotransferase, EC 2.6.1.52
   L-Glutamate + 2-Oxo-3-hydroxy-4-phosphobutanoate <=> 2-Oxoglutarate + O-Phospho-4-hydroxy-L-threonine  (cytosol)

65. 4-Hydroxy-L-threonine synthase, EC 4.2.3.1
   H2O + O-Phospho-4-hydroxy-L-threonine => 4-Hydroxy-L-threonine + Phosphate  (cytosol)
   Genes: WP_021233971.1

66. 4-Hydroxy-L-threonine kinase, EC 2.7.1
   4-Hydroxy-L-threonine + ATP => ADP + H+ + O-Phospho-4-hydroxy-L-threonine  (cytosol)

67. S-adenosylmethione:2-demthylmenaquinole methyltransferase (menaquinone 8), EC 2.1.1.163
   2-Demethylmenaquinol 8 + S-Adenosyl-L-methionine => S-Adenosyl-L-homocysteine + H+ + Menaquinol 8  (cytosol)
   Genes: WP_021233534.1

68. 4-amino-2-methyl-5-phosphomethylpyrimidine synthetase
   5-amino-1-(5-phospho-D-ribosyl)imidazole + H2O => 4-Amino-2-methyl-5-phosphomethylpyrimidine + 2 Formate + 4 H+  (cytosol)
   Genes: WP_021232143.1

69. Phosphomethylpyrimidine kinase, EC 2.7.4.7
   4-Amino-2-methyl-5-phosphomethylpyrimidine + ATP => 2-Methyl-4-amino-5-hydroxymethylpyrimidine diphosphate + ADP  (cytosol)
   Genes: WP_021232988.1

70. 4-amino-2-methyl-5-phosphomethylpyrimidine synthetase
   5-amino-1-(5-phospho-D-ribosyl)imidazole + H2O + Nicotinamide adenine dinucleotide => 4-Amino-2-methyl-5-phosphomethylpyrimidine + 2 Formate + 3 H+ + Nicotinamide adenine dinucleotide - reduced  (cytosol)
   Genes: WP_021232143.1

71. L-aspartate oxidase
   L-Aspartate + Ubiquinone-8 => H+ + Iminoaspartate + Ubiquinol-8  (cytosol)
   Genes: WP_021233487.1

72. L-aspartate oxidase, EC 1.5.99
   L-Aspartate + Fumarate => H+ + Iminoaspartate + Succinate  (cytosol)
   Genes: WP_021233487.1

73. L-aspartate oxidase, EC 1.4.3.16
   L-Aspartate + O2 => H+ + Hydrogen peroxide + Iminoaspartate  (cytosol)
   Genes: WP_021233487.1

74. Biotin synthase (ala-L producing)
   L-Cysteine + Dethiobiotin => L-Alanine + Biotin + 2 H+  (cytosol)
   Genes: WP_021236301.1

75. Biotin synthase, EC 2.8.1.6
   Dethiobiotin + 2 Sulfur <=> Biotin + Hydrogen sulfide  (cytosol)

76. Biotin synthase, EC 2.8.1.6
   S-Adenosyl-L-methionine + Dethiobiotin + Sulfur => Biotin + 5'-Deoxyadenosine + H+ + L-Methionine  (cytosol)
   Genes: WP_021236301.1

77. Cyclic pyranopterin monophosphate synthase, EC 4.1.99.18
   GTP + H2O => Cyclic pyranopterin monophosphate + Diphosphate  (cytosol)
   Genes: WP_021233967.1 and WP_021234954.1

78. 3,4-Dihydroxy-2-butanone-4-phosphate synthase, EC 4.1.99.12
   D-Ribulose 5-phosphate => 3,4-dihydroxy-2-butanone 4-phosphate + Formate + H+  (cytosol)
   Genes: WP_021234423.1 or WP_021234938.1 or WP_031342548.1 or WP_081673853.1

79. Riboflavin synthase, EC 2.5.1.78
   4-(1-D-Ribitylamino)-5-aminouracil + 3,4-dihydroxy-2-butanone 4-phosphate => 6,7-Dimethyl-8-(1-D-ribityl)lumazine + 2 H2O + Phosphate  (cytosol)
   Genes: WP_021234939.1

80. Riboflavin synthase, EC 2.5.1.9
   2 6,7-Dimethyl-8-(1-D-ribityl)lumazine => 4-(1-D-Ribitylamino)-5-aminouracil + Riboflavin  (cytosol)
   Genes: WP_021234107.1 or WP_021234939.1

81. Riboflavin kinase, EC 2.7.1.26
   ATP + Riboflavin => ADP + FMN + H+  (cytosol)
   Genes: WP_021233578.1 or WP_040713833.1

82. FMN adenylyltransferase, EC 2.7.7.2
   ATP + FMN + H+ => Flavin adenine dinucleotide oxidized + Diphosphate  (cytosol)
   Genes: WP_040713833.1

83. FMN reductase, EC 1.5.1.42
   FMN + H+ + Nicotinamide adenine dinucleotide - reduced => Reduced FMN + Nicotinamide adenine dinucleotide  (cytosol)
   Genes: WP_021235851.1 or WP_021235890.1

84. FMN reductase, EC 1.5.1.39
   FMN + H+ + Nicotinamide adenine dinucleotide phosphate - reduced => Reduced FMN + Nicotinamide adenine dinucleotide phosphate  (cytosol)
   Genes: WP_021235890.1

85. 1,4-dihydroxy-2-napthoyl-CoA synthase
   H+ + O-Succinylbenzoyl-CoA => 1,4-dihydroxy-2-napthoyl-CoA + H2O  (cytosol)

86. 1,4-dihydroxy-2-napthoyl-CoA thioesterase
   1,4-dihydroxy-2-napthoyl-CoA + H2O => Coenzyme A + 1,4-Dihydroxy-2-naphthoate + H+  (cytosol)
   Genes: WP_021233136.1

87. Erythrose 4-phosphate dehydrogenase, EC 1.2.1.72
   D-Erythrose 4-phosphate + H2O + Nicotinamide adenine dinucleotide <=> 4-Phospho-D-erythronate + 2 H+ + Nicotinamide adenine dinucleotide - reduced  (cytosol)
   Genes: WP_021236253.1

88. Erythronate 4-phosphate (4per) dehydrogenase, EC 1.1.1.290
   4-Phospho-D-erythronate + Nicotinamide adenine dinucleotide <=> H+ + Nicotinamide adenine dinucleotide - reduced + 2-Oxo-3-hydroxy-4-phosphobutanoate  (cytosol)

89. GDP diphosphokinase, EC 2.7.6.5
   ATP + GDP => AMP + H+ + Guanosine 3',5'-bis(diphosphate)  (cytosol)
   Genes: WP_021233148.1 or WP_021235290.1

90. Guanosine-3',5'-bis(diphosphate) 3'-diphosphatase, EC 3.1.7.2
   H2O + Guanosine 3',5'-bis(diphosphate) => GDP + Diphosphate  (cytosol)
   Genes: WP_021235290.1

91. GTP cyclohydrolase I, EC 3.5.4.16
   GTP + H2O => 2-Amino-4-hydroxy-6-(erythro-1,2,3-trihydroxypropyl)dihydropteridine triphosphate + Formate + H+  (cytosol)
   Genes: WP_021236317.1 or WP_031341244.1

92. Dihydroneopterin triphosphate pyrophosphatase, EC 3.6.1.67
   2-Amino-4-hydroxy-6-(erythro-1,2,3-trihydroxypropyl)dihydropteridine triphosphate + H2O => Dihydroneopterin monophosphate + H+ + Diphosphate  (cytosol)
   Genes: WP_021232293.1 or WP_021232403.1 or WP_031341781.1 or WP_040714459.1

93. Dihydroneopterin monophosphate dephosphorylase, EC 3.6.1.-
   Dihydroneopterin monophosphate + H2O => Dihydroneopterin + Phosphate  (cytosol)
   Genes: WP_021232293.1 or WP_021232403.1 or WP_021236091.1 or WP_031341781.1

94. Dihydroneopterin aldolase reversible, EC 4.1.2.25
   Dihydroneopterin <=> 6-hydroxymethyl dihydropterin + Glycolaldehyde  (cytosol)
   Genes: WP_021234486.1

95. 6-hydroxymethyl-dihydropterin pyrophosphokinase, EC 2.7.6.3
   6-hydroxymethyl dihydropterin + ATP => 6-hydroxymethyl-dihydropterin pyrophosphate + AMP + H+  (cytosol)

96. GTP cyclohydrolase II (25drapp), EC 3.5.4.25
   GTP + 3 H2O => 2,5-Diamino-6-(ribosylamino)-4-(3H)-pyrimidinone 5'-phosphate + Formate + 2 H+ + Diphosphate  (cytosol)
   Genes: WP_021234938.1 or WP_081673853.1

97. Diaminohydroxyphosphoribosylaminopryrimidine deaminase (25drapp), EC 3.5.4.26
   2,5-Diamino-6-(ribosylamino)-4-(3H)-pyrimidinone 5'-phosphate + H+ + H2O => 5-Amino-6-(5'-phosphoribosylamino)uracil + Ammonium  (cytosol)
   Genes: WP_031342138.1

98. 5-amino-6-(5-phosphoribosylamino)uracil reductase, EC 1.1.1.193
   5-Amino-6-(5'-phosphoribosylamino)uracil + H+ + Nicotinamide adenine dinucleotide phosphate - reduced => 5-Amino-6-(5'-phosphoribitylamino)uracil + Nicotinamide adenine dinucleotide phosphate  (cytosol)
   Genes: WP_031342138.1

99. Pyrimidine phosphatase, EC 3.1.3.-
   5-Amino-6-(5'-phosphoribitylamino)uracil + H2O => 4-(1-D-Ribitylamino)-5-aminouracil + Phosphate  (cytosol)

100. GTP diphosphokinase, EC 2.7.6.5
   ATP + GTP => AMP + Guanosine 3'-diphosphate 5'-triphosphate + H+  (cytosol)
   Genes: WP_021233148.1 or WP_021235290.1

101. Guanosine 3'-diphosphate 5'-triphosphate 3'-diphosphatase, EC 3.1.7.2
   Guanosine 3'-diphosphate 5'-triphosphate + H2O => GTP + Diphosphate  (cytosol)
   Genes: WP_021235290.1

102. Hydroxymethylpyrimidine kinase (ATP), EC 2.7.1.49
   4-Amino-5-hydroxymethyl-2-methylpyrimidine + ATP => 4-Amino-2-methyl-5-phosphomethylpyrimidine + ADP + H+  (cytosol)
   Genes: WP_021232988.1

103. 3-methyl-2-oxobutanoate hydroxymethyltransferase, EC 2.1.2.11
   3-Methyl-2-oxobutanoate + H2O + 5,10-Methylenetetrahydrofolate => 2-Dehydropantoate + 5,6,7,8-Tetrahydrofolate  (cytosol)
   Genes: WP_021234996.1

104. 2-dehydropantoate 2-reductase, EC 1.1.1.169
   2-Dehydropantoate + H+ + Nicotinamide adenine dinucleotide phosphate - reduced => Nicotinamide adenine dinucleotide phosphate + (R)-Pantoate  (cytosol)

105. Pantothenate synthase, EC 6.3.2.1
   Beta-Alanine + ATP + (R)-Pantoate => AMP + H+ + (R)-Pantothenate + Diphosphate  (cytosol)
   Genes: WP_021232909.1

106. Pantothenate kinase, EC 2.7.1.33
   ATP + (R)-Pantothenate => D-4'-Phosphopantothenate + ADP + H+  (cytosol)
   Genes: WP_021234968.1

107. Phosphopantothenate-cysteine ligase, EC 6.3.2.5
   D-4'-Phosphopantothenate + CTP + L-Cysteine => N-((R)-4-Phosphopantothenoyl)-L-cysteine + CMP + H+ + Diphosphate  (cytosol)
   Genes: WP_021233536.1

108. Phosphopantothenoylcysteine decarboxylase, EC 4.1.1.36
   N-((R)-4-Phosphopantothenoyl)-L-cysteine + H+ => CO2 + Pantetheine 4'-phosphate  (cytosol)
   Genes: WP_021233536.1

109. Pantetheine-phosphate adenylyltransferase, EC 2.7.7.3
   ATP + H+ + Pantetheine 4'-phosphate => Dephospho-CoA + Diphosphate  (cytosol)
   Genes: WP_021235717.1

110. Dephospho-CoA kinase, EC 2.7.1.24
   ATP + Dephospho-CoA => ADP + Coenzyme A + H+  (cytosol)
   Genes: WP_021234883.1

111. NAD diphosphatase, EC 3.6.1.9
   H2O + Nicotinamide adenine dinucleotide => AMP + 2 H+ + NMN  (cytosol)
   Genes: WP_021233417.1 or WP_031342075.1

112. Nicotinamide-nucleotide adenylyltransferase, EC 2.7.7.18
   ATP + H+ + NMN => Nicotinamide adenine dinucleotide + Diphosphate  (cytosol)
   Genes: WP_021233553.1

113. NAD kinase, EC 2.7.1.23
   ATP + Nicotinamide adenine dinucleotide => ADP + H+ + Nicotinamide adenine dinucleotide phosphate  (cytosol)
   Genes: WP_021235417.1

114. NAD nucleosidase, EC 3.5.1.-
   H2O + Nicotinamide adenine dinucleotide => ADPribose + H+ + Nicotinamide  (cytosol)

115. Nicotinamidase, EC 3.5.1.19
   H2O + Nicotinamide => Nicotinate + Ammonium  (cytosol)
   Genes: WP_021232531.1 or WP_021234453.1 or WP_052018297.1

116. Nicotinic acid mononucleotide pyrophosphorylase, EC 6.3.4.21
   ATP + H2O + Nicotinate + 5-Phospho-alpha-D-ribose 1-diphosphate => ADP + Nicotinate D-ribonucleotide + Phosphate + Diphosphate  (cytosol)
   Genes: WP_021232282.1

117. Pyridoxal kinase, EC 2.7.1.35
   ATP + Pyridoxal => ADP + H+ + Pyridoxal 5'-phosphate  (cytosol)

118. Tyrosine lyase, EC 4.1.99.19
   S-Adenosyl-L-methionine + Nicotinamide adenine dinucleotide phosphate - reduced + L-Tyrosine => P-Cresol + 5'-Deoxyadenosine + Dehydroglycine + H+ + L-Methionine + Nicotinamide adenine dinucleotide phosphate  (cytosol)
   Genes: WP_021234915.1

119. Biotin synthase
   [2Fe-2S] iron-sulfur cluster + S-Adenosyl-L-methionine + Dethiobiotin => [2Fe-1S] desulfurated iron-sulfur cluster + Biotin + 5'-Deoxyadenosine + H+ + L-Methionine  (cytosol)
   Genes: WP_021236301.1

120. SUF [2Fe-2S] regeneration
   [2Fe-1S] desulfurated iron-sulfur cluster + ATP + H2O + SufBCD scaffold complex + SufSE with bound sulfur => ADP + 5 H+ + Phosphate + SufBCD with bound [2Fe-2S] cluster + SufSE sulfur acceptor complex  (cytosol)
   Genes: WP_021232338.1 and WP_021233880.1 and WP_031342048.1 and WP_031342050.1 and WP_040713158.1

121. SUF [2Fe-2S] Transfer
   4 H+ + SufBCD with bound [2Fe-2S] cluster => [2Fe-2S] iron-sulfur cluster + SufBCD scaffold complex  (cytosol)

122. SUF Cysteine desulfuration
   L-Cysteine + SufSE sulfur acceptor complex => L-Alanine + SufSE with bound sulfur  (cytosol)
   Genes: WP_021232338.1 and WP_031342048.1

Subsystem: Cofactor and Prosthetic Group Biosynthesis